Organism: Dickeya fangzhongdai. Proteins placed by automatic annotation (unreviewed entries).

Sub-pathway: spermidine from putrescine
Step 1 of 1: spermidine synthase (EC 2.5.1.16). Genes: speE (CVE23_16865, A0A2K8QPR0)
  S-adenosyl 3-(methylsulfanyl)propylamine + putrescine = S-methyl-5'-thioadenosine + spermidine + H(+) [RHEA:12721]

Pathway: spermidine biosynthesis (amine and polyamine biosynthesis) in Dickeya fangzhongdai.
